UDP-N-acetyl-alpha-D-glucosamine biosynthesis in Thermococcus cleftensis

Class: Nucleotide-sugar biosynthesis. Proteins placed by automatic annotation (unreviewed entries).

Sub-pathway: UDP-N-acetyl-alpha-D-glucosamine from N-acetyl-alpha-D-glucosamine 1-phosphate
Step 1 of 1: UDP-N-acetylglucosamine diphosphorylase (EC 2.7.7.23); glucosamine-1-phosphate N-acetyltransferase (EC 2.3.1.157). Genes: CL1_0291 (I3ZS18)
  N-acetyl-alpha-D-glucosamine 1-phosphate + UTP + H(+) = UDP-N-acetyl-alpha-D-glucosamine + diphosphate [RHEA:13509]
  alpha-D-glucosamine 1-phosphate + acetyl-CoA = N-acetyl-alpha-D-glucosamine 1-phosphate + CoA + H(+) [RHEA:13725]
